Organism: Microvirga lotononidis. Proteins placed by automatic annotation (unreviewed entries).

Sub-pathway: dTMP from thymine
Step 1 of 2: thymidine phosphorylase (EC 2.4.2.4); pyrimidine-nucleoside phosphorylase (EC 2.4.2.2). Genes: deoA (MicloDRAFT_00065350, I4YPB4)
  thymidine + phosphate = 2-deoxy-alpha-D-ribose 1-phosphate + thymine [RHEA:16037]

Pathway: dTMP biosynthesis via salvage pathway (pyrimidine metabolism) in Microvirga lotononidis.
